Organism: Fusarium verticillioides 7600. Proteins placed by automatic annotation (unreviewed entries).

Sub-pathway: glutathione from L-cysteine and L-glutamate
Step 1 of 2: glutamate--cysteine ligase (EC 6.3.2.2). Genes: FVEG_02789 (W7LLV7)
  L-cysteine + L-glutamate + ATP = gamma-L-glutamyl-L-cysteine + ADP + phosphate + H(+) [RHEA:13285]
Step 2 of 2: glutathione synthase (EC 6.3.2.3). Genes: FVEG_05312 (W7M9P5)
  gamma-L-glutamyl-L-cysteine + glycine + ATP = glutathione + ADP + phosphate + H(+) [RHEA:13557]

Not placed at a step:
Other members. Genes: FVEG_02759 (W7M5W4)

Pathway: glutathione biosynthesis (sulfur metabolism) in Fusarium verticillioides 7600.
